Organism: Ectobacillus JY-23, genome GCF_023022965.1 (Bacilli); 2 of 2 orthologous groups of one pathway present.

- AdhE, Succinate-semialdehyde dehydrogenase (COG1012; EC 1.2.1.16): MUG87_RS00120 (WP_247084430.1, 453 aa), MUG87_RS02745 (WP_247085306.1, 473 aa), MUG87_RS03305 (WP_247085496.1, 486 aa), MUG87_RS03420 (WP_247085539.1, 494 aa), MUG87_RS14070 (WP_247082949.1, 515 aa)
- PutA, Proline dehydrogenase (COG0506; EC 1.5.5.2): MUG87_RS10570 (WP_247081848.1, 305 aa)

Pathway or system: Proline degradation.
